Glutamine biosynthesis I

Organism: Oryza longistaminata
Source: Plant Reactome R-OLO-1119293; GO: L-glutamine biosynthetic process (GO:1901704)

Inferred computationally, by protein orthology, from the curated rice pathway; names of forms and residue numbers follow that pathway's proteins.

Part of: Amino acid biosynthesis

Steps:

1. Formation of L-Gln from L-Glu in cytosol
Equation: NH3 + ATP + L-Glu → ADP + L-Gln + Pi
Compartment: cytosol
Catalysed by: glutamate-ammonia ligase, glutamine synthetase activity (EC 6.3.1.2)
Where:
  L-Glu = L-glutamate(1-)
  L-Gln = L-glutamine zwitterion
  glutamate-ammonia ligase = any of KN538739.1_FG016, KN541558.1_FG002, KN538872.1_FG004
Leads on, in another pathway, to: L-glutamine+2-oxaloglutarate+ 2 reduced ferredoxins->2 L-glutamate+2 oxidized ferredoxins (in Glutamate biosynthesis V); glutamate synthesis (NADH dependent) plastidic (in Glutamate biosynthesis IV)

Genes (3): KN538739.1_FG016, KN538872.1_FG004, KN541558.1_FG002